A KEGG organism pathway
Organism: Zhongshania aliphaticivorans (Prokaryotes > Bacteria > other Gammaproteobacteria > Zhongshania)
The steps and any description are KEGG's general ones. This genome's genes are matched to them by orthology.
Only part of this genome's gene assignments is listed here.

Reaction sequence 1 (genes listed for only part of it):
(1) Tetrahydrofolate <=> 5,10-Methylenetetrahydrofolate. 5,10-Methylenetetrahydrofolate + Glycine + H2O <=> Tetrahydrofolate + L-Serine (R00945, EC 2.1.2.1). Catalysed by glycine hydroxymethyltransferase: glyA (AZF00_16880).
(2) 5,10-Methylenetetrahydrofolate <=> 5,10-Methenyltetrahydrofolate. 5,10-Methylenetetrahydrofolate + NADP+ <=> 5,10-Methenyltetrahydrofolate + NADPH (R01220, EC 1.5.1.5). Catalysed by methylenetetrahydrofolate dehydrogenase (NADP+) / methenyltetrahydrofolate cyclohydrolase: AZF00_10095.
(3) 5,10-Methenyltetrahydrofolate <=> 10-Formyltetrahydrofolate. 5,10-Methenyltetrahydrofolate + H2O <=> 10-Formyltetrahydrofolate + H+ (R01655, EC 3.5.4.9). Catalysed by methylenetetrahydrofolate dehydrogenase (NADP+) / methenyltetrahydrofolate cyclohydrolase: AZF00_10095.
(4) 10-Formyltetrahydrofolate <=> Tetrahydrofolate. Reaction R00943.

Reaction sequence 2 (genes listed for only part of it):
(1) L-Methionine => S-Adenosyl-L-methionine. Orthophosphate + Diphosphate + S-Adenosyl-L-methionine <=> ATP + L-Methionine + H2O (R00177, EC 2.5.1.6). Catalysed by S-adenosylmethionine synthetase: AZF00_01320.
(2) S-Adenosyl-L-methionine => S-Adenosyl-L-homocysteine. S-Adenosyl-L-methionine + DNA cytosine <=> S-Adenosyl-L-homocysteine + 5-Methylcytosine in DNA (R04858, EC 2.1.1.37). Catalysed by DNA (cytosine-5)-methyltransferase 1: AZF00_03015.
(3) S-Adenosyl-L-homocysteine => L-Homocysteine. S-Adenosyl-L-homocysteine + H2O <=> Adenosine + L-Homocysteine (R00192, EC 3.13.2.1). Catalysed by adenosylhomocysteinase: AZF00_01310.
(4) L-Serine + L-Homocysteine => L-Cystathionine. Reaction R01290.

Further reactions:
  5-Methyltetrahydrofolate <=> Tetrahydrofolate. 5-Methyltetrahydrofolate + L-Homocysteine <=> Tetrahydrofolate + L-Methionine (R00946, EC 2.1.1.13). Catalysed by 5-methyltetrahydrofolate--homocysteine methyltransferase: AZF00_09300.
  Tetrahydrofolate <=> 5,10-Methylenetetrahydrofolate. [Protein]-S8-aminomethyldihydrolipoyllysine + Tetrahydrofolate <=> Dihydrolipoylprotein + 5,10-Methylenetetrahydrofolate + Ammonia (R04125, EC 2.1.2.10). Catalysed by glycine cleavage system T protein (aminomethyltransferase): gcvT (AZF00_09480).
  5,10-Methylenetetrahydrofolate <=> Dihydrofolate. dUMP + 5,10-Methylenetetrahydrofolate <=> Dihydrofolate + dTMP (R02101, EC 2.1.1.45). Catalysed by thymidylate synthase: AZF00_16535.
  Dihydrofolate <=> Tetrahydrofolate. Tetrahydrofolate + NAD+ <=> Dihydrofolate + NADH + H+ (R00936, EC 1.5.1.3). Catalysed by dihydrofolate reductase: AZF00_16530.
  Dihydrofolate <=> Tetrahydrofolate. Tetrahydrofolate + NADP+ <=> Dihydrofolate + NADPH + H+ (R00939, EC 1.5.1.3). Catalysed by dihydrofolate reductase: AZF00_16530.
  5,10-Methylenetetrahydrofolate => 5-Methyltetrahydrofolate. 5-Methyltetrahydrofolate + NAD+ <=> 5,10-Methylenetetrahydrofolate + NADH + H+ (R07168, EC 1.5.1.54). Catalysed by methylenetetrahydrofolate reductase (NADH): AZF00_01305.
  5,10-Methenyltetrahydrofolate => Folinic acid. Folinic acid <=> 5,10-Methenyltetrahydrofolate + H2O (R02300, EC 2.1.2.10). Catalysed by glycine cleavage system T protein (aminomethyltransferase): gcvT.
  Folinic acid => 5,10-Methenyltetrahydrofolate. ATP + Folinic acid + H+ <=> ADP + Orthophosphate + 5,10-Methenyltetrahydrofolate (R02301, EC 6.3.3.2). Catalysed by 5-formyltetrahydrofolate cyclo-ligase: AZF00_16620.
  5,10-Methenyltetrahydrofolate => Tetrahydrofolate. 5'-Phosphoribosylglycinamide + 5,10-Methenyltetrahydrofolate + H2O <=> 5'-Phosphoribosyl-N-formylglycinamide + Tetrahydrofolate (R04326, EC 2.1.2.2). Catalysed by phosphoribosylglycinamide formyltransferase 1: AZF00_05130.
  10-Formyltetrahydrofolate => Tetrahydrofolate. 10-Formyltetrahydrofolate + H2O <=> Formate + Tetrahydrofolate (R00944, EC 3.5.1.10). Catalysed by formyltetrahydrofolate deformylase: AZF00_09965.
  10-Formyltetrahydrofolate <=> Tetrahydrofolate. 10-Formyltetrahydrofolate + 5'-Phosphoribosylglycinamide <=> Tetrahydrofolate + 5'-Phosphoribosyl-N-formylglycinamide (R04325, EC 2.1.2.2). Catalysed by phosphoribosylglycinamide formyltransferase 1: AZF00_05130.
  10-Formyltetrahydrofolate <=> Tetrahydrofolate. 10-Formyltetrahydrofolate + 1-(5'-Phosphoribosyl)-5-amino-4-imidazolecarboxamide <=> Tetrahydrofolate + 1-(5'-Phosphoribosyl)-5-formamido-4-imidazolecarboxamide (R04560, EC 2.1.2.3). Catalysed by phosphoribosylaminoimidazolecarboxamide formyltransferase / IMP cyclohydrolase: purH (AZF00_04940).
  Folate => Tetrahydrofolate. Tetrahydrofolate + 2 NAD+ <=> Folate + 2 NADH + 2 H+ (R00937, EC 1.5.1.3). Catalysed by dihydrofolate reductase: AZF00_16530.
  Folate => Tetrahydrofolate. Tetrahydrofolate + 2 NADP+ <=> Folate + 2 NADPH + 2 H+ (R00940, EC 1.5.1.3). Catalysed by dihydrofolate reductase: AZF00_16530.
  Folate <=> Dihydrofolate. Dihydrofolate + NAD+ <=> Folate + NADH + H+ (R02235, EC 1.5.1.3). Catalysed by dihydrofolate reductase: AZF00_16530.
  Folate <=> Dihydrofolate. Dihydrofolate + NADP+ <=> Folate + NADPH + H+ (R02236, EC 1.5.1.3). Catalysed by dihydrofolate reductase: AZF00_16530.

Other genes on the map:
  AZF00_06280: glycine dehydrogenase (aminomethyl-transferring) [K00281; EC 1.4.4.2]
  AZF00_09815: dihydrolipoamide dehydrogenase [K00382; EC 1.8.1.4]

This pathway is One carbon pool by folate - Zhongshania aliphaticivorans.
KEGG pathway zal00670
Class: Metabolism > Metabolism of cofactors and vitamins

Modules complete in this genome:
  Tetrahydrofolate biosynthesis, GTP => THF (M00126)
  Glycine cleavage system (M00621)
